# Nitrogen metabolism - Acidisarcina polymorpha
KEGG pathway abas00910
Organism: Acidisarcina polymorpha (Prokaryotes > Bacteria > Acidobacteriota > Acidisarcina)
The steps and any description are KEGG's general ones. This genome's genes are matched to them by orthology.
Class: Metabolism > Energy metabolism

The biological process of the nitrogen cycle is a complex interplay among different microorganisms catalyzing different reactions, where nitrogen is found in various oxidation states ranging from +5 in nitrate to -3 in ammonia. The core nitrogen cycle involves four reduction pathways and two oxidation pathways. Nitrogen fixation is the process of reducing atmospheric molecular nitrogen to ammonia, a biologically useful reduced form incorporated into amino acids and other vital compounds. The ability of fixing atmospheric nitrogen by the nitrogenase enzyme complex is present in restricted prokaryotes (diazotrophs). The other reduction pathways are assimilatory nitrate reduction and dissimilatory nitrate reduction both for conversion to ammonia, and denitrification. Denitrification is a respiration in which nitrate or nitrite is reduced as a terminal electron acceptor under low oxygen or anoxic conditions, producing gaseous nitrogen compounds (N2, NO and N2O) to the atmosphere. The two oxidation pathways are nitrification and anaerobic ammonium oxidation (anammox). Nitrification is the oxidation of ammonia (NH3) with oxygen into nitrite followed by the oxidation of nitrite into nitrate. The first step is performed by ammonia-oxidizing microorganisms (e.g., Nitrosomonas and Nitrosococcus) and the second step by nitrite-oxidizing microorganisms (e.g., Nitrobacter). Anammox is a biochemical process of oxidizing ammonium (NH4+) into dinitrogen gas (N2) using nitrite as an electron acceptor. It occurs in the anammoxosome, a membrane bound compartment inside the cytoplasm, of anammox bacteria (e.g., Planctomycetes).

Reactions
  Ammonia => L-Glutamine. ATP + L-Glutamate + Ammonia <=> ADP + Orthophosphate + L-Glutamine (R00253, EC 6.3.1.2). Catalysed by glutamine synthetase: ACPOL_3205.
  L-Glutamine => L-Glutamate. 2 L-Glutamate + 2 Oxidized ferredoxin <=> L-Glutamine + 2-Oxoglutarate + 2 Reduced ferredoxin + 2 H+ (R00021, EC 1.4.7.1). Catalysed by glutamate synthase (ferredoxin): ACPOL_5353.
  L-Glutamate <=> Ammonia. L-Glutamate + NAD+ + H2O <=> 2-Oxoglutarate + Ammonia + NADH + H+ (R00243, EC 1.4.1.3). Catalysed by glutamate dehydrogenase (NAD(P)+): ACPOL_5264.
  L-Glutamate <=> Ammonia. L-Glutamate + NADP+ + H2O <=> 2-Oxoglutarate + Ammonia + NADPH + H+ (R00248, EC 1.4.1.13, 1.4.1.3). Catalysed by glutamate dehydrogenase (NAD(P)+): ACPOL_5264; glutamate synthase (NADPH) small chain: ACPOL_5354.
  L-Glutamine => L-Glutamate. 2 L-Glutamate + NADP+ <=> L-Glutamine + 2-Oxoglutarate + NADPH + H+ (R00114, EC 1.4.1.13). Catalysed by glutamate synthase (NADPH) small chain: ACPOL_5354.
  CO2 => HCO3-. HCO3- + H+ <=> CO2 + H2O (R10092, EC 4.2.1.1). Catalysed by carbonic anhydrase: ACPOL_4663, ACPOL_0290, ACPOL_6619, ACPOL_0005, ACPOL_1693, ACPOL_5820; carbonic anhydrase: ACPOL_3943.
  2-Nitropropane => Nitrite. Ethylnitronate + Oxygen + Reduced FMN <=> Acetaldehyde + Nitrite + FMN + H2O (R00025, EC 1.13.12.16). Catalysed by nitronate monooxygenase: ACPOL_0568.
